One subsystem of Gut microbiome atlas model msp_0452, a genome-scale metabolic model of unclassified Clostridiales 5 (metagenomic species pangenome msp_0452): 46 reactions.
The model file names no subsystems; reactions are grouped by the subsystem or pathway that their identifiers have in BiGG, VMH, KEGG or MetaCyc, so a group may be only a fragment of its pathway.

1. Cytidine-5'-monophosphate phosphoribo(deoxyribo)hydrolase, EC 3.2.2.10
   H2O + CMP <=> ribose-5-phosphate + Cytosine  (cytosol)

2. Uracil hydro-lyase (adding D-ribose 5-phosphate), EC 4.2.1.70
   Uracil + ribose-5-phosphate => H2O + Pseudouridine 5'-phosphate  (cytosol)

3. Cytidine:orthophosphate alpha-D-ribosyltransferase, EC 2.4.2.2
   Phosphate + H+ + Cytidine <=> Cytosine + Ribose 1-phosphate  (cytosol)

4. Uridine:orthophosphate ribosyltransferase, EC 2.4.2.2, 2.4.2.3
   Phosphate + H+ + Uridine <=> Uracil + Ribose 1-phosphate  (cytosol)

5. UMP:pyrophosphate phosphoribosyltransferase, EC 2.4.2.9
   Uracil + PRPP => PPi + UMP  (cytosol)

6. ATP:nucleoside-phosphate phosphotransferase, EC 2.7.4.4, 2.7.4.14, 2.7.4.22, 2.7.4.-
   ATP + UMP <=> ADP + UDP  (cytosol)

7. Uridine 5'-monophosphate phosphohydrolase, EC 3.1.3.5, 3.1.3.5
   H2O + UMP => Phosphate + H+ + Uridine  (cytosol)

8. ATP:uridine 5'-phosphotransferase, EC 2.7.1.48
   ATP + Uridine => ADP + UMP  (cytosol)

9. UTP:uridine 5'-phosphotransferase, EC 2.7.1.48
   UTP + Uridine => UDP + UMP  (cytosol)

10. GTP:uridine 5'-phosphotransferase, EC 2.7.1.48
   GTP + Uridine => GDP + UMP  (cytosol)

11. ITP:uridine 5'-phosphotransferase, EC 2.7.1.48
   ITP + Uridine => IDP + UMP  (cytosol)

12. dGTP:uridine 5'-phosphotransferase, EC 2.7.1.48
   dGTP + Uridine => UMP + dGDP  (cytosol)

13. dUTP:uridine 5'-phosphotransferase, EC 2.7.1.48
   Uridine + dUTP => UMP + dUDP  (cytosol)

14. ATP:dTMP phosphotransferase, EC 2.7.4.4, 2.7.4.9
   ATP + dUMP <=> ADP + dUDP  (cytosol)

15. deoxyuridine:orthophosphate 2-deoxy-D-ribosyltransferase, EC 2.4.2.1, 2.4.2.4, 2.4.2.23, 2.4.2.2
   Phosphate + H+ + Deoxyuridine <=> Uracil + deoxyribose-1-phosphate  (cytosol)

16. Thymidine:orthophosphate deoxyribosyltransferase, EC 2.4.2.4
   Phosphate + H+ + Thymidine <=> Thymine + deoxyribose-1-phosphate  (cytosol)

17. Cytidine-5'-monophosphate phosphohydrolase, EC 3.1.3.5, 3.1.3.5
   H2O + CMP => Phosphate + H+ + Cytidine  (cytosol)

18. ATP:cytidine 5'-phosphotransferase, EC 2.7.1.48
   ATP + Cytidine => ADP + CMP  (cytosol)

19. UTP:cytidine 5'-phosphotransferase, EC 2.7.1.48
   UTP + Cytidine => UDP + CMP  (cytosol)

20. GTP:cytidine 5'-phosphotransferase, EC 2.7.1.48
   GTP + Cytidine => GDP + CMP  (cytosol)

21. ITP:cytidine 5'-phosphotransferase, EC 2.7.1.48
   ITP + Cytidine => CMP + IDP  (cytosol)

22. Cytidine aminohydrolase, EC 3.5.4.5
   H2O + H+ + Cytidine => NH3 + Uridine  (cytosol)

23. dGTP:cytidine 5'-phosphotransferase, EC 2.7.1.48
   dGTP + Cytidine => CMP + dGDP  (cytosol)

24. dUTP:cytidine 5'-phosphotransferase, EC 2.7.1.48
   dUTP + Cytidine => CMP + dUDP  (cytosol)

25. ATP:CMP phosphotransferase, EC 2.7.4.14
   ATP + CMP <=> ADP + CDP  (cytosol)

26. Carbon-dioxide:L-glutamine amido-ligase (ADP-forming,, EC 6.3.5.5
   H2O + 2 ATP + L-Glutamine + H2CO3 => 2 ADP + Phosphate + L-Glutamate + H+ + Carbamoylphosphate  (cytosol)

27. Carbamoyl-phosphate:L-aspartate carbamoyltransferase, EC 2.1.3.2
   L-Aspartate + Carbamoylphosphate => Phosphate + 2 H+ + N-Carbamoyl-L-aspartate  (cytosol)

28. (S)-Dihydroorotate amidohydrolase, EC 3.5.2.3
   H2O + S-Dihydroorotate <=> H+ + N-Carbamoyl-L-aspartate  (cytosol)

29. Orotidine-5'-phosphate:pyrophosphate phosphoribosyltransferase, EC 2.4.2.10
   PRPP + Orotate => PPi + Orotidylic acid  (cytosol)

30. ATP:dTMP phosphotransferase, EC 2.7.4.12, 2.7.4.9
   ATP + dTMP <=> ADP + dTDP  (cytosol)

31. 5,6-Dihydrouracil amidohydrolase, EC 3.5.2.2
   H2O + Hydrouracil => H+ + 3-Ureidopropanoate  (cytosol)

32. Deoxycytidine aminohydrolase, EC 3.5.4.14, 3.5.4.5
   H2O + H+ + Deoxycytidine => NH3 + Deoxyuridine  (cytosol)

33. ATP:deoxyuridine 5'-phosphotransferase, EC 2.7.1.21
   ATP + Deoxyuridine => ADP + dUMP  (cytosol)

34. 5'-nucleotidase (dUMP), EC 3.1.3.5, 3.1.3.5
   H2O + dUMP => Phosphate + H+ + Deoxyuridine  (cytosol)

35. 5,6-Dihydrothymine amidohydrolase, EC 3.5.2.2
   H2O + Dihydrothymine => H+ + 3-Ureidoisobutyrate  (cytosol)

36. ATP:pseudouridine 5'-phosphotransferase, EC 2.7.1.83
   ATP + Pseudouridine => ADP + Pseudouridine 5'-phosphate  (cytosol)

37. 2',3'-Cyclic UMP 3'-nucleotidohydrolase, EC 3.1.4.16
   H2O + 2',3'-Cyclic UMP => 3'-UMP  (cytosol)

38. Uridine 3'-monophosphate phosphohydrolase, EC 3.1.3.6
   H2O + 3'-UMP => Phosphate + H+ + Uridine  (cytosol)

39. 2',3'-Cyclic CMP 3'-nucleotidohydrolase, EC 3.1.4.16
   H2O + 2',3'-Cyclic CMP => 3'-CMP  (cytosol)

40. Cytidine 3'-phosphate phosphohydrolase, EC 3.1.3.6
   H2O + 3'-CMP => Phosphate + H+ + Cytidine  (cytosol)

41. TRDR, EC 1.6.4.5, 1.8.1.9
   NADP + trdrd => NADPH + H+ + trdox  (cytosol)

42. CTP aminohydrolase, EC 3.5.4.13
   H2O + CTP + H+ => NH3 + UTP  (cytosol)

43. UTP:ammonia ligase(ADP-forming), EC 6.3.4.2
   ATP + NH3 + UTP <=> ADP + Phosphate + CTP + 2 H+  (cytosol)

44. UTP:ammonia ligase(ADP-forming), EC 6.3.4.2
   H2O + ATP + L-Glutamine + UTP => ADP + Phosphate + L-Glutamate + CTP + 2 H+  (cytosol)

45. Ribonucleotide reductase: UTP, EC 1.17.4.2
   UTP + trdrd => H2O + dUTP + trdox  (cytosol)

46. dUTP nucleotidohydrolase, EC 3.6.1.19, 3.6.1.23
   H2O + dUTP => PPi + dUMP  (cytosol)

Subsystem: Pyrimidine metabolism